A KEGG organism pathway
Organism: Candidatus Methylopumilus planktonicus (Prokaryotes > Bacteria > Betaproteobacteria > Methylopumilus)
Projected from a reference pathway through KEGG orthologs, so not all of it need apply to this organism.

[Reaction sequence 1]
(1) Tetrahydrofolate <=> 5,10-Methylenetetrahydrofolate. 5,10-Methylenetetrahydrofolate + Glycine + H2O <=> Tetrahydrofolate + L-Serine (R00945, EC 2.1.2.1). Catalysed by glycine hydroxymethyltransferase: glyA (BN1208_0624).
(2) 5,10-Methylenetetrahydrofolate <=> 5,10-Methenyltetrahydrofolate. 5,10-Methylenetetrahydrofolate + NADP+ <=> 5,10-Methenyltetrahydrofolate + NADPH (R01220, EC 1.5.1.5). Catalysed by methylenetetrahydrofolate dehydrogenase (NADP+) / methenyltetrahydrofolate cyclohydrolase: folD (BN1208_0070).
(3) 5,10-Methenyltetrahydrofolate <=> 10-Formyltetrahydrofolate. 5,10-Methenyltetrahydrofolate + H2O <=> 10-Formyltetrahydrofolate + H+ (R01655, EC 3.5.4.9). Catalysed by methylenetetrahydrofolate dehydrogenase (NADP+) / methenyltetrahydrofolate cyclohydrolase: folD.
(4) 10-Formyltetrahydrofolate <=> Tetrahydrofolate. Tetrahydrofolate + Formate + ATP <=> ADP + Orthophosphate + 10-Formyltetrahydrofolate (R00943, EC 6.3.4.3). Catalysed by formate--tetrahydrofolate ligase: fhs (BN1208_0733).

[Reaction sequence 2 (genes listed for only part of it)]
(1) L-Methionine => S-Adenosyl-L-methionine. Orthophosphate + Diphosphate + S-Adenosyl-L-methionine <=> ATP + L-Methionine + H2O (R00177, EC 2.5.1.6). Catalysed by S-adenosylmethionine synthetase: metK (BN1208_0109).
(2) S-Adenosyl-L-methionine => S-Adenosyl-L-homocysteine. S-Adenosyl-L-methionine + DNA cytosine <=> S-Adenosyl-L-homocysteine + 5-Methylcytosine in DNA (R04858, EC 2.1.1.37). Catalysed by DNA (cytosine-5)-methyltransferase 1: bspMIM (BN1208_0493), BN1208_0494, ddeIM (BN1208_0502).
(3) S-Adenosyl-L-homocysteine => L-Homocysteine. S-Adenosyl-L-homocysteine + H2O <=> Adenosine + L-Homocysteine (R00192, EC 3.13.2.1). Catalysed by adenosylhomocysteinase: ahcY (BN1208_0110).
(4) L-Serine + L-Homocysteine => L-Cystathionine. Reaction R01290. No gene is listed for this step.

[Further reactions]
- 5-Methyltetrahydrofolate <=> Tetrahydrofolate. 5-Methyltetrahydrofolate + L-Homocysteine <=> Tetrahydrofolate + L-Methionine (R00946, EC 2.1.1.13). Catalysed by 5-methyltetrahydrofolate--homocysteine methyltransferase: metH (BN1208_1333).
- 5,10-Methylenetetrahydrofolate <=> Dihydrofolate. dUMP + 5,10-Methylenetetrahydrofolate <=> Dihydrofolate + dTMP (R02101, EC 2.1.1.45). Catalysed by thymidylate synthase: thyA (BN1208_0645).
- Dihydrofolate <=> Tetrahydrofolate. Tetrahydrofolate + NAD+ <=> Dihydrofolate + NADH + H+ (R00936, EC 1.5.1.3). Catalysed by dihydrofolate reductase: dfrA (BN1208_0646).
- Dihydrofolate <=> Tetrahydrofolate. Tetrahydrofolate + NADP+ <=> Dihydrofolate + NADPH + H+ (R00939, EC 1.5.1.3). Catalysed by dihydrofolate reductase: dfrA.
- 5,10-Methylenetetrahydrofolate => 5-Methyltetrahydrofolate. 5-Methyltetrahydrofolate + NAD+ <=> 5,10-Methylenetetrahydrofolate + NADH + H+ (R07168, EC 1.5.1.54). Catalysed by methylenetetrahydrofolate reductase (NADH): metF (BN1208_0111).
- Folinic acid => 5,10-Methenyltetrahydrofolate. ATP + Folinic acid + H+ <=> ADP + Orthophosphate + 5,10-Methenyltetrahydrofolate (R02301, EC 6.3.3.2). Catalysed by 5-formyltetrahydrofolate cyclo-ligase: BN1208_0090.
- 10-Formyltetrahydrofolate => Tetrahydrofolate. 10-Formyltetrahydrofolate + H2O <=> Formate + Tetrahydrofolate (R00944, EC 3.5.1.10). Catalysed by formyltetrahydrofolate deformylase: purU (BN1208_1325).
- 10-Formyltetrahydrofolate <=> Tetrahydrofolate. 10-Formyltetrahydrofolate + 1-(5'-Phosphoribosyl)-5-amino-4-imidazolecarboxamide <=> Tetrahydrofolate + 1-(5'-Phosphoribosyl)-5-formamido-4-imidazolecarboxamide (R04560, EC 2.1.2.3). Catalysed by phosphoribosylaminoimidazolecarboxamide formyltransferase / IMP cyclohydrolase: purH (BN1208_0253).
- Folate => Tetrahydrofolate. Tetrahydrofolate + 2 NAD+ <=> Folate + 2 NADH + 2 H+ (R00937, EC 1.5.1.3). Catalysed by dihydrofolate reductase: dfrA.
- Folate => Tetrahydrofolate. Tetrahydrofolate + 2 NADP+ <=> Folate + 2 NADPH + 2 H+ (R00940, EC 1.5.1.3). Catalysed by dihydrofolate reductase: dfrA.
- Folate <=> Dihydrofolate. Dihydrofolate + NAD+ <=> Folate + NADH + H+ (R02235, EC 1.5.1.3). Catalysed by dihydrofolate reductase: dfrA.
- Folate <=> Dihydrofolate. Dihydrofolate + NADP+ <=> Folate + NADPH + H+ (R02236, EC 1.5.1.3). Catalysed by dihydrofolate reductase: dfrA.

[Other genes on the map]
- BN1208_0977: Dihydrolipoamide dehydrogenase [K00382; EC 1.8.1.4]
- gcvH (BN1208_0158): Glycine cleavage system H protein [K02437]

The pathway described above: One carbon pool by folate - Candidatus Methylopumilus planktonicus
KEGG pathway mbat00670
Class: Metabolism > Metabolism of cofactors and vitamins

[Modules complete in this genome]
- Tetrahydrofolate biosynthesis, GTP => THF (M00126)
- C1-unit interconversion, prokaryotes (M00140)
